Phospholipid metabolism in Pseudobacillus wudalianchiensis

Class: Lipid metabolism. Proteins placed by automatic annotation (unreviewed entries).

Member: acyl phosphate:glycerol-3-phosphate acyltransferase (EC 2.3.1.275). Genes: plsY (A8F95_18890, A0A1B9B799)
  an acyl phosphate + sn-glycerol 3-phosphate = a 1-acyl-sn-glycero-3-phosphate + phosphate [RHEA:34075]
Member: phosphate acyltransferase (EC 2.3.1.274). Genes: plsX (A8F95_12870, A0A1B9AJ48)
  a fatty acyl-[ACP] + phosphate = an acyl phosphate + holo-[ACP] [RHEA:42292]
